Organism: Commensalibacter melissae. Proteins placed by automatic annotation (unreviewed entries).

Member: 3-deoxy-8-phosphooctulonate synthase (EC 2.5.1.55). Genes: kdsA (DK869_00395, A0A318ND86)
  D-arabinose 5-phosphate + phosphoenolpyruvate + H2O = 3-deoxy-alpha-D-manno-2-octulosonate-8-phosphate + phosphate [RHEA:14053]

Pathway: lipopolysaccharide biosynthesis (bacterial outer membrane biogenesis) in Commensalibacter melissae.
